Iron-sulfur cluster biosynthesis in Phanerochaete carnosa HHB-10118-sp

Class: Cofactor biosynthesis. Proteins placed by automatic annotation (unreviewed entries).

Other members. Genes: PHACADRAFT_249906 (K5V9D0)
